Organism: Sipha flava. Proteins placed by automatic annotation (unreviewed entries).

Other members. Genes: LOC112684998 (A0A2S2QM94), LOC112684997 (A0A8B8FPR7)

Pathway: L-cysteine biosynthesis (amino-acid biosynthesis) in Sipha flava.
